EMBL GEMs Oceanibacterium hippocampi CECT 7691, a genome-scale metabolic model of Oceanibacterium hippocampi CECT 7691: subsystems with one or two reactions
The model file names no subsystems; reactions are grouped by the subsystem or pathway that their identifiers have in BiGG, VMH, KEGG or MetaCyc, so a group may be only a fragment of its pathway.

1. 3-oxoadipyl-CoA thiolase, EC 2.3.1.174
   CoA + 3-Oxoadipyl-CoA => Acetyl-CoA + Succinyl-CoA  (cytosol)
   Genes: WP_085882094.1 or WP_085882225.1
Subsystem: Benzoate degradation

1. Acetolactate decarboxylase, EC 4.1.1.5
   (S)-2-Acetolactate + H+ => CO2 + R Acetoin  (cytosol)
Subsystem: Carbohydrate Metabolism

1. Acylphosphatase (2), EC 3.6.1.7
   Acetyl phosphate + H2O => Acetate + H+ + Phosphate  (cytosol)
   Genes: WP_085883572.1
Subsystem: Pyruvate Met

1. Adenylate kinase (Inorganic triphosphate), EC 2.7.4.3
   AMP + Inorganic triphosphate <=> ADP + Diphosphate  (cytosol)
   Genes: WP_085882908.1
2. CTP synthase  NH3, EC 6.3.4.2
   ATP + Ammonium + UTP => ADP + CTP + 2 H+ + Phosphate  (cytosol)
   Genes: WP_085883676.1
Subsystem: Nucleotide Metabolism

1. Adenylate kinase (d form)
   DAMP + DATP <=> 2 DADP  (cytosol)
   Genes: WP_085882908.1
2. Sulfate adenylyltransferase, EC 2.7.7.4
   ATP + H+ + Sulfate => Adenosine 5'-phosphosulfate + Diphosphate  (cytosol)
   Genes: WP_085882560.1 and WP_085882561.1
Subsystem: Nucleotides

1. Acetamide transport, extracellular
   Acetamide [extracellular space] <=> Acetamide [cytosol]
Subsystem: Transport of unknown mechanism

1. 4 amino 5 hydroxymethyl 2 methylpyrimidine synthetase
   5-amino-1-(5-phospho-D-ribosyl)imidazole + 2 H+ => 4-Amino-5-hydroxymethyl-2-methylpyrimidine + Glycolaldehyde + Phosphate  (cytosol)
Subsystem: Thiamine metabolism

1. Phosphoribosylaminoimidazole carboxylase  ATP dependent
   5-amino-1-(5-phospho-D-ribosyl)imidazole + ATP + CO2 + H2O => 5-amino-1-(5-phospho-D-ribosyl)imidazole-4-carboxylate + ADP + 2 H+ + Phosphate  (cytosol)
   Genes: WP_085882642.1 and WP_085882643.1
Subsystem: Purine metabolism (De novo)

1. Phosphoribosylaminoimidazole carboxylase, EC 4.1.1.21
   5-amino-1-(5-phospho-D-ribosyl)imidazole + CO2 <=> 5-amino-1-(5-phospho-D-ribosyl)imidazole-4-carboxylate + H+  (cytosol)
   Genes: WP_085882642.1 and WP_085882643.1
Subsystem: IMP Biosynthesis

1. L-alanine dehydrogenase, EC 1.4.1.1
   L-Alanine + H2O + NAD+ => H+ + NADH + Ammonium + Pyruvate  (cytosol)
   Genes: WP_085881480.1
2. Ornithine transacetylase, EC 2.3.1.35
   N2-Acetyl-L-ornithine + L-Glutamate <=> N-Acetyl-L-glutamate + Ornithine  (cytosol)
   Genes: WP_085881401.1 or WP_085882798.1
Subsystem: Amino Acid Metabolism

1. D-alanine transaminase, EC 2.6.1.21
   2-Oxoglutarate + D-Alanine <=> D-Glutamate + Pyruvate  (cytosol)
   Genes: WP_085883696.1
Subsystem: Stickland Reaction

1. Alcohol dehydrogenase  glycerol  NADP, EC 1.1.1.72
   D-Glyceraldehyde + H+ + NADPH => Glycerol + NADP+  (cytosol)
   Genes: WP_085884908.1
2. D-Glyceraldehyde dehydrogenase, EC 1.2.1.3
   D-Glyceraldehyde + H2O + NAD+ => (R)-Glycerate + 2 H+ + NADH  (cytosol)
   Genes: WP_085885104.1
Subsystem: Glycerolipid metabolism

1. B alanine pyruvate aminotransferase, EC 2.6.1.18
   Beta-Alanine + Pyruvate <=> L-Alanine + Malonate semialdehyde  (cytosol)
Subsystem: beta-Alanine metabolism

1. Betaine-aldehyde dehydrogenase, EC 1.2.1.8
   Betaine aldehyde + H2O + NADP+ => Glycine betaine + 2 H+ + NADPH  (cytosol)
   Genes: WP_085882469.1 or WP_085884168.1
2. CHOLINE-SULFATASE-RXN, EC 3.1.6.6
   H2O + Choline sulfate => Choline + H+ + Sulfate  (cytosol)
   Genes: WP_085882681.1
Subsystem: Alternate Carbon and Nitrogen source, Amines and Polyamines Metabolism

1. Choline dehydrogenase  FAD dependent, EC 1.1.99.1
   Choline + FAD => Betaine aldehyde + FADH2  (cytosol)
   Genes: WP_085882822.1
Subsystem: Other function

1. Dihydroneopterin aldolase
   Dihydroneopterin => Glycolaldehyde + 2 Amino 4 hydroxy 6 hydroxymethyl 7 8 dihydropteridine  (cytosol)
2. Dihydropteroate synthase
   4-Aminobenzoate + 2 Amino 4 hydroxy 6 hydroxymethyl 7 8 dihydropteridine => Dihydropteroate + H2O  (cytosol)
   Genes: WP_085884918.1
Subsystem: Folate biosynthesis

1. GTP cyclohydrolase II
   GTP + 3 H2O => Formate + 2 H+ + Diphosphate + 2 5 Diamino 6 hydroxy 4 5 phosphoribosylamino pyrimidine  (cytosol)
   Genes: WP_085881819.1 or WP_085883135.1 or WP_085884196.1
2. Diaminohydroxyphosphoribosylaminopyrimidine deaminase
   H+ + H2O + 2 5 Diamino 6 hydroxy 4 5 phosphoribosylamino pyrimidine => 5-Amino-6-(5'-phosphoribosylamino)uracil + Ammonium  (cytosol)
   Genes: WP_085883133.1
Subsystem: Riboflavin metabolism

1. FAS200
   3 H+ + Malonyl-CoA + 2 NADPH + Octadecanoate (n-C18:0) => CO2 + CoA + H2O + 2 NADP+ + Arachidic acid  (cytosol)
2. PLIPA1E160, EC 3.1.1.32
   H2O + Phosphatidylethanolamine (dihexadecanoyl, n-C16:0) => 2-Acyl-sn-glycero-3-phosphoethanolamine (n-C16:0) + H+ + Hexadecanoate (n-C16:0)  (cytosol)
Subsystem: Fatty Acid Metabolism

1. Fatty acid biosynthesis (n-C20:0)
   3 H+ + Malonyl-[acyl-carrier protein] + 2 NADPH + Octadecanoyl-ACP (n-C18:0ACP) => Acyl carrier protein + CO2 + H2O + 2 NADP+ + Eicosanoyl-ACP (n-C20:0)  (cytosol)
Subsystem: Fatty acid synthesis

1. Formate dehydrogenase, EC 1.2.1.2
   Formate + NAD+ => CO2 + NADH  (cytosol)
   Genes: WP_085882953.1 and WP_085884592.1
Subsystem: Methane metabolism

1. Quinon:iron(III) oxidoreductase
   2 Fe3+ [extracellular space] + Ubiquinol [cytosol] => 2 Fe2+ [extracellular space] + 2 H+ [extracellular space] + Ubiquinone [cytosol]
2. NADH dehydrogenase
   3 H+ [cytosol] + NADH [cytosol] + Ubiquinone [cytosol] => NAD+ [cytosol] + 2 H+ [extracellular space] + Ubiquinol [cytosol]
   Genes: WP_085884589.1 or WP_085885591.1
Subsystem: Energy Metabolism

1. FMN reductase  NADPH dependent
   FMN + H+ + NADPH => NADP+ + Flavin mononucleotide reduced  (cytosol)
Subsystem: Membrane bioenergetics

1. Ferredoxin---NADP+ reductase, EC 1.18.1.2
   H+ + NADP+ + 2 Reduced ferredoxin <=> NADPH + 2 Oxidized ferredoxin  (cytosol)
Subsystem: Photosynthesis

1. FRDO, EC 1.18.1.2
   NADP+ + Reduced ferredoxin <=> H+ + NADPH + Oxidized ferredoxin  (cytosol)
   Genes: WP_085882430.1 and WP_085882431.1
Subsystem: Respiratory chain

1. Glycine cleavage complex, EC 2.1.2.10
   5,6,7,8-Tetrahydrofolate + S Aminomethyldihydrolipoylprotein => 5,10-Methylenetetrahydrofolate + Ammonium + Dihydrolipolprotein  (cytosol)
   Genes: WP_085883008.1
Subsystem: One carbon pool by folate

1. Glycolate dehydrogenase (NAD), EC 1.1.1.79
   Glyoxylate + H+ + NADH => Glycolate + NAD+  (cytosol)
   Genes: WP_085882013.1 or WP_085884352.1
2. Glycolate dehydrogenase (NADP), EC 1.1.1.79
   Glyoxylate + H+ + NADPH => Glycolate + NADP+  (cytosol)
   Genes: WP_085882013.1
Subsystem: Glyoxylate Metabolism

1. Glyoxalase I; Ni-dependent, EC 4.4.1.5
   (R)-S-Lactoylglutathione <=> Reduced glutathione + Methylglyoxal  (cytosol)
   Genes: WP_085882188.1
Subsystem: Calvin cycle/Pentose phosphate pathway

1. Gnnuc, EC 3.2.2.8
   Guanosine + H2O => Guanine + D-Ribose  (cytosol)
   Genes: WP_085885400.1
Subsystem: Purine metabolism

1. Glutathione peridoxase, EC 1.11.1.9
   2 Reduced glutathione + Hydrogen peroxide => Oxidized glutathione + 2 H2O  (cytosol)
   Genes: WP_085883503.1
2. 5-Oxoproline amidohydrolase (ATP-hydrolysing) (ir), EC 3.5.2.9
   ATP + 2 H2O + 5-Oxoproline => ADP + L-Glutamate + H+ + Phosphate  (cytosol)
   Genes: WP_085882718.1
Subsystem: Glutathione metabolism

1. 3-hydroxycinnamic acid transport via proton symport, reversible
   3-hydroxycinnamic acid [extracellular space] + H+ [extracellular space] <=> 3-hydroxycinnamic acid [cytosol] + H+ [cytosol]
2. 3-(3-hydroxyphenyl)propionate transport via proton symport, reversible
   3-(3-hydroxy-phenyl)propionate [extracellular space] + H+ [extracellular space] <=> 3-(3-hydroxy-phenyl)propionate [cytosol] + H+ [cytosol]
Subsystem: Putative Transporters

1. Hydroxymethylglutaryl-CoA lyase, EC 4.1.3.4
   Hydroxymethylglutaryl CoA => Acetoacetate + Acetyl-CoA  (cytosol)
   Genes: WP_085883574.1 or WP_085884335.1
Subsystem: Terpenoid backbone biosynthesis

1. Isocitrate dehydrogenase (NAD), EC 1.1.1.41
   Isocitrate + NAD+ <=> 2-Oxoglutarate + CO2 + NADH  (cytosol)
   Genes: WP_085884280.1
Subsystem: Citrate cycle (TCA cycle)

1. Potassium transport out via proton antiport
   Potassium [cytosol] + H+ [extracellular space] => H+ [cytosol] + Potassium [extracellular space]
   Genes: WP_085885576.1 or WP_085885577.1 or WP_085885591.1
Subsystem: Channel-type facilitator

1. Lactate dehydrogenase
   Menaquinol 8 + 2 Pyruvate + Dihydrolipoyl carrier protein LarG <=> 2 D-Lactate + Menaquinone 8 + Lipoyl carrier protein LarG  (cytosol)
Subsystem: Anaplerotic Pathway

1. Mannose 1 phosphate guanylyltransferase, EC 2.7.7.13
   GTP + H+ + D-Mannose 1-phosphate => GDP-D-mannose + Diphosphate  (cytosol)
   Genes: WP_085881908.1
2. D sorbitol dehydrogenase  D fructose producing, EC 1.1.1.15
   NAD+ + D-Sorbitol => D-Fructose + H+ + NADH  (cytosol)
   Genes: WP_085882133.1
Subsystem: Fructose and mannose metabolism

1. Myo Inositol 1 phosphate synthase, EC 5.5.1.4
   D-Glucose 6-phosphate => 1D-myo-Inositol 1-phosphate  (cytosol)
   Genes: WP_085881804.1 or WP_085884618.1
Subsystem: Inositol phosphate metabolism

1. Methylmalonate-semialdehyde dehydrogenase (propanol), EC 1.2.1.87
   CoA + NAD+ + Propanal <=> H+ + NADH + Propanoyl-CoA  (cytosol)
   Genes: WP_085881609.1
Subsystem: 1 2 Propanediol Catabolism

1. Methylmalonate-semialdehyde dehydrogenase (malonic semialdehyde), EC 1.2.1.27
   CoA + Malonate semialdehyde + NAD+ => Acetyl-CoA + CO2 + NADH  (cytosol)
   Genes: WP_085881609.1
Subsystem: Inositol Metabolism

1. Maltose phosphorylase, EC 2.4.1.8
   Maltose + Phosphate => D-Glucose + Beta D Glucose 1 phosphate  (cytosol)
Subsystem: Starch and sucrose metabolism

1. Ammomnium proton dissociation
   H+ + Ammonia <=> Ammonium  (cytosol)
   Genes: none (spontaneous)
Subsystem: Other

1. Nucleoside-triphosphatase (ATP), EC 3.6.4.9
   ATP + H2O => ADP + H+ + Phosphate  (cytosol)
   Genes: WP_085881719.1 or WP_085884919.1
2. ATP maintenance requirement, EC 3.6.1.15, 3.6.1.3, 3.6.1.5
   ATP + H2O => ADP + H+ + Phosphate  (cytosol)
   Genes: none (spontaneous)
Subsystem: Biomass and maintenance functions

1. L-Phenylalanine carboxy-lyase, EC 4.1.1.53
   H+ + L-Phenylalanine => CO2 + Phenethylamine  (cytosol)
   Genes: WP_085884040.1
2. Phenethylamine oxidase, EC 1.4.3.6
   H2O + O2 + Phenethylamine => Hydrogen peroxide + Ammonium + Phenylacetaldehyde  (cytosol)
Subsystem: Phenylalanine metabolism

1. Polyphosphate kinase
   ATP + Diphosphate => ADP + Inorganic triphosphate  (cytosol)
   Genes: WP_085881457.1 or WP_085883314.1
2. Polyphosphate kinase
   ATP + Phosphate => ADP + Diphosphate  (cytosol)
   Genes: WP_085881457.1
Subsystem: Respiration

1. Pyridoxine oxidase, EC 1.4.3.5
   O2 + Pyridoxine => Hydrogen peroxide + Pyridoxal  (cytosol)
   Genes: WP_085882658.1
Subsystem: Vitamin B6 metabolism

1. D sorbitol transport in via proton symport
   H+ [extracellular space] + D-Sorbitol [extracellular space] => H+ [cytosol] + D-Sorbitol [cytosol]
Subsystem: Secondary transporters

1. SHCHCS
   Isochorismate + Succinic semialdehyde => 2-Succinyl-6-hydroxy-2,4-cyclohexadiene-1-carboxylate + Pyruvate  (cytosol)
Subsystem: Cofactor Metabolism

1. Serine-pyruvate aminotransferase, EC 2.6.1.51
   Pyruvate + L-Serine <=> L-Alanine + Hydroxypyruvate  (cytosol)
   Genes: WP_085884001.1
Subsystem: Alanine, aspartate and glutamate metabolism

1. Succinyl-coA reductase (NADPH), EC 1.2.1.76
   H+ + NADPH + Succinyl-CoA <=> CoA + NADP+ + Succinic semialdehyde  (cytosol)
   Genes: WP_085883817.1
Subsystem: Oxidoreduction of electron transfer metabolites

1. Succinate transport via ABC system
   ATP [cytosol] + H2O [cytosol] + Succinate [extracellular space] => ADP [cytosol] + H+ [cytosol] + Phosphate [cytosol] + Succinate [cytosol]
   Genes: WP_085885513.1
Subsystem: SUCC transport

1. DTDP-4-dehydrorhamnose reductase, EC 1.1.1.133
   DTDP-L-rhamnose + NADP+ <=> DTDP-4-dehydro-6-deoxy-L-mannose + H+ + NADPH  (cytosol)
   Genes: WP_085884951.1
Subsystem: Lipopolysaccharide biosynthesis

1. Hydrogen peroxide reductase (thioredoxin), EC 1.11.1.16
   Hydrogen peroxide + Reduced thioredoxin => 2 H2O + Oxidized thioredoxin  (cytosol)
   Genes: (WP_085881680.1 and WP_085883344.1) or (WP_085883344.1 and WP_085883464.1)
Subsystem: Cofactor and Prosthetic Group Metabolism

1. L-threonine transport via ABC system
   ATP [cytosol] + H2O [cytosol] + L-Threonine [extracellular space] => ADP [cytosol] + H+ [cytosol] + Phosphate [cytosol] + L-Threonine [cytosol]
   Genes: (WP_085883000.1 and WP_085883127.1 and WP_085883366.1 and WP_085884228.1 and WP_085884968.1) or (WP_085883124.1 and WP_085883126.1 and WP_085883127.1 and WP_085884228.1 and WP_085884670.1)
Subsystem: ATP-driven transport

1. Thymidylate synthase (FAD dependent), EC 2.1.1.148
   DUMP + H+ + 5,10-Methylenetetrahydrofolate + NADPH => DTMP + NADP+ + 5,6,7,8-Tetrahydrofolate  (cytosol)
   Genes: WP_085884624.1
2. Uridine kinase (ITP:Uridine), EC 2.7.1.48
   ITP + Uridine => H+ + IDP + UMP  (cytosol)
Subsystem: Pyrimidine metabolism

1. Tryptophan transaminase, EC 2.6.1.27
   2-Oxoglutarate + L-Tryptophan <=> L-Glutamate + Indolepyruvate  (cytosol)
   Genes: WP_085881458.1 or WP_085884393.1 or WP_085884838.1 or WP_085885773.1
Subsystem: Tryptophan metabolism

1. UDP-N-acetyl-D-glucosamine 2-epimerase (Hydrolysis), EC 5.1.3.7
   H2O + UDP-N-acetyl-D-glucosamine => N-Acetyl-D-mannosamine + H+ + UDP  (cytosol)
   Genes: WP_085881940.1
Subsystem: Aminosugar metabolism

1. Urease, EC 3.5.1.5
   2 H+ + H2O + Urea => CO2 + 2 Ammonium  (cytosol)
   Genes: (WP_085884068.1 and WP_085884070.1 and WP_085884072.1) or (WP_085884067.1 and WP_085884068.1 and WP_085884070.1 and WP_085884072.1 and WP_085884073.1 and WP_085884074.1 and WP_085884075.1)
Subsystem: UREA CYCLE

1. Urea transport via ABC system (periplasm)
   ATP [cytosol] + H2O [cytosol] + Urea [periplasm] => ADP [cytosol] + H+ [cytosol] + Phosphate [cytosol] + Urea [cytosol]
   Genes: WP_085884059.1 and WP_085884063.1 and WP_085884065.1 and WP_085884229.1 and WP_085884473.1
Subsystem: Transport, ABC system

1. Toluene monooxygenase  pWW0, EC 1.14.13, 1.14.13.
   H+ + NADH + O2 + Toluene => H2O + NAD+ + Benzyl alcohol  (cytosol)
   Genes: WP_085881697.1 and WP_085883751.1
Subsystem: Aromatic Compounds Degradation, Toluene Pathway